Pectin degradation in Vallitalea guaymasensis

Class: Glycan metabolism. Proteins placed by automatic annotation (unreviewed entries).

Sub-pathway: 2-dehydro-3-deoxy-D-gluconate from pectin
Step 4 of 5: 5-dehydro-4-deoxy-D-glucuronate isomerase (EC 5.3.1.17). Genes: kduI (HYG85_01430, A0A8J8M7N9)
  5-dehydro-4-deoxy-D-glucuronate = 3-deoxy-D-glycero-2,5-hexodiulosonate [RHEA:23896]
